Organism: Acinetobacter puyangensis. Proteins placed by automatic annotation (unreviewed entries).

Member: thymidylate synthase (EC 2.1.1.45). Genes: thyA (SAMN05421731_101405, A0A240E581)
  dUMP + (6R)-5,10-methylene-5,6,7,8-tetrahydrofolate = 7,8-dihydrofolate + dTMP [RHEA:12104]

Pathway: dTTP biosynthesis (pyrimidine metabolism) in Acinetobacter puyangensis.
